AGORA2 Paeniclostridium sordellii W2946: Folate metabolism
Organism: Paeniclostridium sordellii W2946
23 reactions and 17 genes.
Reactions are grouped by the subsystem they have in other AGORA2 strains.

- chorismate + L-glutamine -> 4-amino-4-deoxychorismate + L-glutamate in the cytoplasm. 4-amino-4-deoxychorismate synthase (EC 2.6.1.85), encoded by Paeniclostridium_sordellii_W2946__.RAST.CDS.1814 or Paeniclostridium_sordellii_W2946__.RAST.CDS.1404 or Paeniclostridium_sordellii_W2946__.RAST.CDS.1403. MetaNetX MNXR30623.
- 4-amino-4-deoxychorismate -> 4-Aminobenzoate + proton + Pyruvate in the cytoplasm. 4-aminobenzoate synthase (EC 4.1.3.38), encoded by Paeniclostridium_sordellii_W2946__.RAST.CDS.1402. MetaNetX MNXR467.
- 2-Amino-4-hydroxy-6-hydroxymethyl-7,8-dihydropteridine + 4-Aminobenzoate -> Dihydropteroate + Water in the cytoplasm. dihydropteroate synthase (EC 2.5.1.15), encoded by Paeniclostridium_sordellii_W2946__.RAST.CDS.1399. MetaNetX MNXR1587.
- ATP + Dihydropteroate + L-glutamate -> ADP + 7,8-Dihydrofolate + proton + hydrogenphosphate in the cytoplasm. dihydrofolate synthase (EC 6.3.2.12), encoded by Paeniclostridium_sordellii_W2946__.RAST.CDS.2854 and Paeniclostridium_sordellii_W2946__.RAST.CDS.2854. MetaNetX MNXR32670.
- 7,8-Dihydrofolate + Nicotinamide adenine dinucleotide phosphate <-> Folate + Nicotinamide adenine dinucleotide phosphate - reduced in the cytoplasm. dihydrofolate reductase (EC 1.5.1.3), encoded by Paeniclostridium_sordellii_W2946__.RAST.CDS.1706. MetaNetX MNXR2269.
- 7,8-Dihydrofolate + proton + Nicotinamide adenine dinucleotide phosphate - reduced <-> Nicotinamide adenine dinucleotide phosphate + 5,6,7,8-Tetrahydrofolate in the cytoplasm. Dihydrofolate Reductase (EC 1.5.1.3), encoded by Paeniclostridium_sordellii_W2946__.RAST.CDS.1706. Rhea 15012; KEGG R00939; MetaNetX MNXR97401.
- ATP + L-glutamate + 5,6,7,8-Tetrahydrofolate -> ADP + proton + hydrogenphosphate + Tetrahydrofolyl-[Glu](2) in the cytoplasm. TetrahydrofolateL-glutamate gamma-ligase (ADP-forming) (EC 6.3.2.17), encoded by Paeniclostridium_sordellii_W2946__.RAST.CDS.2854 and Paeniclostridium_sordellii_W2946__.RAST.CDS.2854. MetaNetX MNXR82872.
- ATP + Formate + 5,6,7,8-Tetrahydrofolate -> 10-Formyltetrahydrofolate + ADP + hydrogenphosphate in the cytoplasm. Formate-Tetrahydrofolate Ligase (EC 6.3.2.17), encoded by Paeniclostridium_sordellii_W2946__.RAST.CDS.3027. MetaNetX MNXR2319.
- 10-Formyltetrahydrofolate + ATP + 4 L-glutamate -> 10-formyltetrahydrofolate-[Glu](5) + ADP + 3 Water + proton + hydrogenphosphate in the cytoplasm. Folylpolyglutamate Synthetase (10Fthf) (EC 6.3.2.17), encoded by Paeniclostridium_sordellii_W2946__.RAST.CDS.2854 and Paeniclostridium_sordellii_W2946__.RAST.CDS.2854. MetaNetX MNXR81305.
- Water + 5,10-Methenyltetrahydrofolate <-> 10-Formyltetrahydrofolate + proton in the cytoplasm. Methenyltetrahydrofolate Cyclohydrolase (EC 3.5.4.9), encoded by Paeniclostridium_sordellii_W2946__.RAST.CDS.3027 or (Paeniclostridium_sordellii_W2946__.RAST.CDS.3029 and Paeniclostridium_sordellii_W2946__.RAST.CDS.3029). Rhea 23703; KEGG R01655; MetaNetX MNXR101748.
- 5-Formiminotetrahydrofolate + L-glutamate <-> N-Formimidoyl-L-glutamate + proton + 5,6,7,8-Tetrahydrofolate in the cytoplasm. Glutamate formiminotransferase (EC 2.1.2.5) @ Glutamate formyltransferase, encoded by Paeniclostridium_sordellii_W2946__.RAST.CDS.2229. MetaNetX MNXR32839.
- 2-Amino-4-hydroxy-6-hydroxymethyl-7,8-dihydropteridine diphosphate + 4-Aminobenzoate -> Dihydropteroate + Diphosphate in the cytoplasm. dihydropteroate synthase (EC 2.5.1.15), encoded by Paeniclostridium_sordellii_W2946__.RAST.CDS.1399. MetaNetX MNXR69004.
- 7,8-dihydroneopterin 3-triphosphate(4-) + 3 Water -> Dihydroneopterin + 2 proton + 3 hydrogenphosphate in the cytoplasm. alkaline phosphatase (Dihydroneopterin) (EC 3.1.3.1), no gene assigned. MetaNetX MNXR603.
- Dihydroneopterin -> 2-Amino-4-hydroxy-6-hydroxymethyl-7,8-dihydropteridine + glycolaldehyde in the cytoplasm. dihydroneopterin aldolase (EC 4.1.2.25), encoded by Paeniclostridium_sordellii_W2946__.RAST.CDS.1398. MetaNetX MNXR1567.
- 2-Amino-4-hydroxy-6-hydroxymethyl-7,8-dihydropteridine + ATP -> 2-Amino-4-hydroxy-6-hydroxymethyl-7,8-dihydropteridine diphosphate + AMP + proton in the cytoplasm. 2-amino-4-hydroxy-6-hydroxymethyldihydropteridine diphosphokinase (EC 2.7.6.3), encoded by Paeniclostridium_sordellii_W2946__.RAST.CDS.1397. MetaNetX MNXR55638.
- 5-Formiminotetrahydrofolate + 2 proton <-> 5,10-Methenyltetrahydrofolate + Ammonium in the cytoplasm. Formiminotetrahydrofolate Cyclodeaminase (Ec 4.3.1.4) (EC 3.2.1.18), encoded by Paeniclostridium_sordellii_W2946__.RAST.CDS.3028 or Paeniclostridium_sordellii_W2946__.RAST.CDS.2227. MetaNetX MNXR82885.
- 5,10-Methylenetetrahydrofolate + Nicotinamide adenine dinucleotide phosphate <-> 5,10-Methenyltetrahydrofolate + Nicotinamide adenine dinucleotide phosphate - reduced in the cytoplasm. Methylenetetrahydrofolate Dehydrogenase (NADP) (EC 1.5.1.5), encoded by Paeniclostridium_sordellii_W2946__.RAST.CDS.3029 and Paeniclostridium_sordellii_W2946__.RAST.CDS.3029. Rhea 22815; KEGG R01220; MetaNetX MNXR101749.
- 5-formyltetrahydrofolate(2-) + ATP -> ADP + 5,10-Methenyltetrahydrofolate + hydrogenphosphate in the cytoplasm. 5-Formethyltetrahydrofolate Cyclo-Ligase (EC 6.3.3.2), encoded by Paeniclostridium_sordellii_W2946__.RAST.CDS.3370. Rhea 10491; KEGG R02301; MetaNetX MNXR99668.
- 5-Methyltetrahydrofolate + Nicotinamide adenine dinucleotide phosphate <-> 2 proton + 5,10-Methylenetetrahydrofolate + Nicotinamide adenine dinucleotide phosphate - reduced in the cytoplasm. methylenetetrahydrofolate reductase NADPH2 (EC 1.5.1.20), encoded by Paeniclostridium_sordellii_W2946__.RAST.CDS.3031. MetaNetX MNXR3645.
- GTP + Water -> Formamidopyrimidine nucleoside triphosphate in the cytoplasm. GTP 7, 8-8, 9-Dihydrolase (EC 3.5.4.16), encoded by Paeniclostridium_sordellii_W2946__.RAST.CDS.1400. MetaNetX MNXR2834.
- Formamidopyrimidine nucleoside triphosphate + Water -> 2,5-Diaminopyrimidine nucleoside triphosphate + Formate + proton in the cytoplasm. Formamidopyrimidine Nucleoside Triphosphate 7, 8-8, 9-Dihydrolase (EC 3.5.4.16), encoded by Paeniclostridium_sordellii_W2946__.RAST.CDS.1400. MetaNetX MNXR85297.
- 2,5-Diaminopyrimidine nucleoside triphosphate -> 2,5-Diamino-6-(5-triphosphoryl-3,4-trihydroxy-2-oxopentyl)- amino-4-oxopyrimidine in the cytoplasm. GTP 7, 8-8, 9-Dihydrolase (EC 3.5.4.16), encoded by Paeniclostridium_sordellii_W2946__.RAST.CDS.1400. MetaNetX MNXR74388.
- 7,8-dihydroneopterin 3-triphosphate(4-) + Water -> 2,5-Diamino-6-(5-triphosphoryl-3,4-trihydroxy-2-oxopentyl)- amino-4-oxopyrimidine in the cytoplasm. 2-Amino-4-Hydroxy-6- (Erythro-1, 2, 3-Trihydroxypropyl) Dihydropteridine Triphosphate 7, 8-8, 9-Dihydrolase (EC 3.5.4.16), encoded by Paeniclostridium_sordellii_W2946__.RAST.CDS.1400. MetaNetX MNXR74304.

Genes: Paeniclostridium_sordellii_W2946__.RAST.CDS.1402, Paeniclostridium_sordellii_W2946__.RAST.CDS.1814, Paeniclostridium_sordellii_W2946__.RAST.CDS.1404, Paeniclostridium_sordellii_W2946__.RAST.CDS.1403, Paeniclostridium_sordellii_W2946__.RAST.CDS.1706, Paeniclostridium_sordellii_W2946__.RAST.CDS.2854, Paeniclostridium_sordellii_W2946__.RAST.CDS.1398, Paeniclostridium_sordellii_W2946__.RAST.CDS.1399, Paeniclostridium_sordellii_W2946__.RAST.CDS.3028, Paeniclostridium_sordellii_W2946__.RAST.CDS.2227, Paeniclostridium_sordellii_W2946__.RAST.CDS.3370, Paeniclostridium_sordellii_W2946__.RAST.CDS.3027, Paeniclostridium_sordellii_W2946__.RAST.CDS.2229, Paeniclostridium_sordellii_W2946__.RAST.CDS.1397, Paeniclostridium_sordellii_W2946__.RAST.CDS.3031, Paeniclostridium_sordellii_W2946__.RAST.CDS.3029, Paeniclostridium_sordellii_W2946__.RAST.CDS.1400